1-deoxy-D-xylulose 5-phosphate biosynthesis in Bacillus mesophilus

Class: Metabolic intermediate biosynthesis. Proteins placed by automatic annotation (unreviewed entries).

Sub-pathway: 1-deoxy-D-xylulose 5-phosphate from D-glyceraldehyde 3-phosphate and pyruvate
Step 1 of 1: 1-deoxy-D-xylulose-5-phosphate synthase (EC 2.2.1.7). Genes: dxs (G4D63_07315, A0A6M0Q5I3)
  D-glyceraldehyde 3-phosphate + pyruvate + H(+) = 1-deoxy-D-xylulose 5-phosphate + CO2 [RHEA:12605]
